Organism: Brachybacterium faecium DSM 4810, genome GCF_000023405.1 (Actinomycetota); 8 of 12 orthologous groups of one pathway present.

- AtpA, FoF1-type ATP synthase, alpha subunit (COG0056; EC 7.1.2.2): BFAE_RS09480 (WP_015775940.1, 541 aa)
- AtpD, FoF1-type ATP synthase, beta subunit (COG0055; EC 7.1.2.2): BFAE_RS09470 (WP_015775938.1, 495 aa)
- AtpG, FoF1-type ATP synthase, gamma subunit (COG0224; EC 7.1.2.2): BFAE_RS09475 (WP_015775939.1, 304 aa)
- AtpH, FoF1-type ATP synthase, delta subunit (COG0712; EC 7.1.2.2): BFAE_RS09485 (WP_015775941.1, 271 aa)
- AtpC, FoF1-type ATP synthase, epsilon subunit (COG0355; EC 7.1.2.2): BFAE_RS09465 (WP_015775937.1, 93 aa)
- AtpB, FoF1-type ATP synthase, membrane subunit a (COG0356; EC 7.1.2.2): BFAE_RS09500 (WP_015775944.1, 247 aa)
- AtpF, FoF1-type ATP synthase, membrane subunit b or b' (COG0711; EC 7.1.2.2): BFAE_RS09490 (WP_015775942.1, 179 aa)
- AtpE, FoF1-type ATP synthase, membrane subunit c/Archaeal/vacuolar-type H+-ATPase, subunit K (COG0636; EC 7.1.2.2): BFAE_RS09495 (WP_015775943.1, 75 aa)
Not found in this genome: AtpI (COG3312), AtpZ (COG5336), Atp1 (COG5756), AtpR (COG5757)

Pathway or system: FoF1-type ATP synthase.
